One subsystem of BMID000000141998_fly (Mouse-GEM), a genome-scale metabolic model of Drosophila melanogaster: 7 reactions and 5 genes.
The model file names no subsystems; reactions are grouped by the subsystem or pathway that their identifiers have in BiGG, VMH, KEGG or MetaCyc, so a group may be only a fragment of its pathway.

1. 1 H(+) + 1 NADH(2-) + 1 acetyl-CoA(4-) = 1 CoA + 1 oxirane + 1 NAD(+), EC 1.1.1.-
   H(+) + NADH(2-) + acetyl-CoA(4-) => NAD(+) + CoA + oxirane  (intracellular)
   Genes: Dmel_CG2070_i
   Note: KEGG: R05351
MXNREF: MNXR16035
SEED: rxn03653

2. 1 H(+) + 1 NADH(2-) + 1 trans-3-Chloroallyl aldehyde = 1 3-chloroprop-2-en-1-ol + 1 NAD(+), EC 1.1.1.1
   H(+) + NADH(2-) + trans-3-Chloroallyl aldehyde => NAD(+) + 3-chloroprop-2-en-1-ol  (intracellular)
   Genes: Dmel_CG3481_i or Dmel_CG6598_i
   Note: KEGG: R05233
MXNREF: MNXR15972
SEED: rxn14054

3. 1 H2O + 1 trans-3-Chloroallyl aldehyde = 2 H(+) + 1 3-chloroacrylate, EC 1.2.1.3
   H2O + trans-3-Chloroallyl aldehyde => 2 H(+) + 3-chloroacrylate  (intracellular)
   Genes: Dmel_CG31075_i or Dmel_CG3752_i
   Note: KEGG: R05237
MXNREF: MNXR15975
SEED: rxn03552

4. 1 H(+) + 1 NADH(2-) + 1 cis-3-Chloroallyl aldehyde = 1 cis-3-chloroprop-2-en-1-ol + 1 NAD(+), EC 1.1.1.1
   H(+) + NADH(2-) + cis-3-Chloroallyl aldehyde => NAD(+) + cis-3-chloroprop-2-en-1-ol  (intracellular)
   Genes: Dmel_CG3481_i or Dmel_CG6598_i
   Note: KEGG: R05234
MXNREF: MNXR15973
SEED: rxn14089

5. 1 H2O + 1 cis-3-Chloroallyl aldehyde = 2 H(+) + 1 cis-3-Chloroacrylic acid, EC 1.2.1.3
   H2O + cis-3-Chloroallyl aldehyde => 2 H(+) + cis-3-Chloroacrylic acid  (intracellular)
   Genes: Dmel_CG31075_i or Dmel_CG3752_i
   Note: KEGG: R05238
MXNREF: MNXR59811
SEED: rxn06890

6. 2 H(+) + 1 NADH(2-) + 1 chloroacetate = 1 chloroacetaldehyde + 1 H2O + 1 NAD(+), EC 1.2.1.-, 1.2.1.3
   2 H(+) + NADH(2-) + chloroacetate => H2O + NAD(+) + chloroacetaldehyde  (intracellular)
   Genes: Dmel_CG31075_i or Dmel_CG3752_i
   Note: KEGG: R05286
METACYC: ALDXANAU-RXN
MXNREF: MNXR16009
RHEA: 30047, 30048, 30049, 30050
SEED: rxn03598
UPA: UCR05286, UER00389

7. 1 acetaldehyde = 1 H2O + 1 acetylene, EC 4.2.1.112
   acetaldehyde <=> H2O + acetylene  (intracellular)
   Note: BRENDA: BR48808
KEGG: R05380
METACYC: R141-RXN
MXNREF: MNXR8794
RHEA: 17885, 17886, 17887, 17888
SEED: rxn03681

Subsystem: Chloroalkane and chloroalkene degradation